L-isoleucine biosynthesis in Sulfobacillus harzensis

Class: Amino-acid biosynthesis. Proteins placed by automatic annotation (unreviewed entries).

Sub-pathway: 2-oxobutanoate from L-threonine
Step 1 of 1: threonine ammonia-lyase (EC 4.3.1.19). Genes: HIJ39_13535 (A0A7Y0L5J2)
  L-threonine = 2-oxobutanoate + NH4(+) [RHEA:22108]

Sub-pathway: 2-oxobutanoate from pyruvate
Step 1 of 3: (R)-citramalate synthase (EC 2.3.3.21). Genes: HIJ39_10635 (A0A7Y0Q2X2)
  pyruvate + acetyl-CoA + H2O = (3R)-citramalate + CoA + H(+) [RHEA:19045]

Sub-pathway: L-isoleucine from 2-oxobutanoate
Step 1 of 4: acetolactate synthase (EC 2.2.1.6). Genes: ilvB (HIJ39_04940, A0A7Y0L1W2)
  2 pyruvate + H(+) = (2S)-2-acetolactate + CO2 [RHEA:25249]
Step 2 of 4: ketol-acid reductoisomerase (NADP(+)) (EC 1.1.1.86); ketol-acid reductoisomerase [NAD(P)(+)] (EC 1.1.1.383). Genes: ilvC (HIJ39_04955, A0A7Y0L280)
  (2R)-2,3-dihydroxy-3-methylbutanoate + NADP(+) = (2S)-2-acetolactate + NADPH + H(+) [RHEA:22068]
  (2R,3R)-2,3-dihydroxy-3-methylpentanoate + NADP(+) = (S)-2-ethyl-2-hydroxy-3-oxobutanoate + NADPH + H(+) [RHEA:13493]
Step 3 of 4: dihydroxy-acid dehydratase (EC 4.2.1.9). Genes: ilvD (HIJ39_04965, A0A7Y0L3G8)
  (2R,3R)-2,3-dihydroxy-3-methylpentanoate = (S)-3-methyl-2-oxopentanoate + H2O [RHEA:27694]
  (2R)-2,3-dihydroxy-3-methylbutanoate = 3-methyl-2-oxobutanoate + H2O [RHEA:24809]
Step 4 of 4: branched-chain-amino-acid transaminase (EC 2.6.1.42). Genes: ilvE (HIJ39_01900, A0A7Y0L0L3)
  L-leucine + 2-oxoglutarate = 4-methyl-2-oxopentanoate + L-glutamate [RHEA:18321]
  L-isoleucine + 2-oxoglutarate = (S)-3-methyl-2-oxopentanoate + L-glutamate [RHEA:24801]
  L-valine + 2-oxoglutarate = 3-methyl-2-oxobutanoate + L-glutamate [RHEA:24813]
Step 4 of 4: branched-chain-amino-acid transaminase (EC 2.6.1.42). Genes: ilvE (HIJ39_04935, A0A7Y0L4F6)
  L-isoleucine + 2-oxoglutarate = (S)-3-methyl-2-oxopentanoate + L-glutamate [RHEA:24801]
  L-valine + 2-oxoglutarate = 3-methyl-2-oxobutanoate + L-glutamate [RHEA:24813]
  L-leucine + 2-oxoglutarate = 4-methyl-2-oxopentanoate + L-glutamate [RHEA:18321]
